Molybdopterin biosynthesis in Thiomicrospira cyclica ALM1

Genome GCF_000214825.1 (Gammaproteobacteria); 11 of 12 orthologous groups present.

- ModA, ABC-type molybdate transport system, periplasmic component (COG0725): THICY_RS02125 (WP_013834972.1, 248 aa)
- ModB, ABC-type molybdate transport system, permease component (COG4149): THICY_RS02120 (WP_013834971.1, 234 aa)
- ModC, ABC-type molybdate transport system, ATPase component (COG4148): THICY_RS02080 (WP_013834962.1, 319 aa), THICY_RS02115 (WP_013834970.1, 355 aa)
- MoaA, GTP 3',8-cyclase MoaA (COG2896; EC 4.1.99.22): THICY_RS00030 (WP_013834571.1, 334 aa)
- MoaC, Molybdenum cofactor biosynthesis enzyme MoaC (COG0315; EC 4.6.1.17): THICY_RS00050 (WP_013834575.1, 157 aa)
- MoaE, Molybdopterin synthase catalytic subunit MoaE (COG0314; EC 2.8.1.12): THICY_RS00040 (WP_013834573.1, 153 aa)
- MoaD, Molybdopterin synthase sulfur carrier subunit MoaD (COG1977; EC 2.8.1.12): THICY_RS00035 (WP_013834572.1, 84 aa)
- MobA, Molybdopterin-guanine dinucleotide biosynthesis protein A (COG0746; EC 2.7.7.77): THICY_RS08595 (WP_013835339.1, 213 aa)
- ThiF, Molybdopterin biosynthesis adenylyltransferase (COG0476; EC 2.7.7.80): THICY_RS03090 (WP_013835157.1, 252 aa)
- MoeA, Molybdopterin Mo-transferase (COG0303; EC 2.10.1.1): THICY_RS00045 (WP_013834574.1, 407 aa), THICY_RS04070 (WP_013835338.1, 433 aa)
- MoaB, Molybdopterin adenylyltransferase MoaB/MogA (COG0521; EC 2.7.7.75): THICY_RS02230 (WP_013834993.1, 181 aa)
Not found in this genome: MobB (COG1763)
